Nucleotide metabolism > purines > extracellular ATP > ATP exporter (ANT1)
Ananas comosus, MapMan bin assignment (PLAZA 5.0)

Identifier: 6.1.6.1
Parent bin: Nucleotide metabolism > purines > extracellular ATP

Genes assigned to this bin (1):
- LOC109724051 (probable ADP,ATP carrier protein At5g56450)
